EMBL GEMs Desulfatibacillum aliphaticivorans DSM 15576: Membrane Metabolism
Organism: Desulfatibacillum aliphaticivorans DSM 15576
10 reactions and 2 genes.
The model file names no subsystems; reactions are grouped by the subsystem or pathway that their identifiers have in BiGG, VMH, KEGG or MetaCyc, so a group may be only a fragment of its pathway.

- 3 H+ + (S)-Methylmalonyl-CoA + 2 NADPH + Arachidic acid -> CO2 + CoA + H2O + 2 NADP+ + Methyl behenic acid in the cytosol. FASm220, encoded by WP_051327251.1.
- 3 H+ + (S)-Methylmalonyl-CoA + 2 NADPH + Methyl behenic acid -> CO2 + CoA + H2O + 2 NADP+ + Dimethyl lignoceric acid in the cytosol. FASm240, encoded by WP_051327251.1.
- 3 H+ + (S)-Methylmalonyl-CoA + 2 NADPH + Dimethyl lignoceric acid -> CO2 + CoA + H2O + 2 NADP+ + Tri-methyl hexacosanoate in the cytosol. FASm260, encoded by WP_051327251.1.
- 3 H+ + (S)-Methylmalonyl-CoA + 2 NADPH + Tri-methyl hexacosanoate -> CO2 + CoA + H2O + 2 NADP+ + Tetra-methyl octacosanoate in the cytosol. FASm280, encoded by WP_051327251.1.
- 2 H+ + 2 Tetra-methyl octacosanoate + Phthiocerol A -> 2 H2O + Phthiocerol dimycocerosate A (Mtb) in the cytosol. PDIMAS, no gene assigned.
- 5 L Glutamyl L alanine -> L-Alanine + 5-Oxoproline in the cytosol. GGLUCT2, no gene assigned.
- 14 H+ + 2 Malonyl-CoA + 2 (S)-Methylmalonyl-CoA + 10 NADPH + Eicosanoyl-ACP (n-C20:0) -> 2 CO2 + 4 CoA + 5 H2O + 10 NADP+ + Phthiocerol precursor bound ACP in the cytosol. PREPTHS, encoded by WP_051327250.1 and WP_051327251.1.
- H2O + Phthiocerol precursor bound ACP -> Acyl carrier protein + H+ + Phthiocerol precursor in the cytosol. PREPHACPH, no gene assigned.
- H+ + Phthiocerol precursor -> CO2 + Phthiodolone in the cytosol. PHTHDLS, no gene assigned.
- S-Adenosyl-L-methionine + NADPH + Phthiodolone -> S-Adenosyl-L-homocysteine + NADP+ + Phthiocerol A in the cytosol. PHTHS, no gene assigned.

Genes: WP_051327251.1, WP_051327250.1